Tetrahydrofolate biosynthesis in Rickettsia conorii str. Malish 7

Class: Cofactor biosynthesis. Proteins placed by automatic annotation (unreviewed entries).

Sub-pathway: 7,8-dihydrofolate from 2-amino-4-hydroxy-6-hydroxymethyl-7,8-dihydropteridine diphosphate and 4-aminobenzoate
Step 2 of 2: tetrahydrofolate synthase (EC 6.3.2.17). Genes: folC (RC0779, Q92HJ2)
  (6S)-5,6,7,8-tetrahydrofolyl-(gamma-L-Glu)(n) + L-glutamate + ATP = (6S)-5,6,7,8-tetrahydrofolyl-(gamma-L-Glu)(n+1) + ADP + phosphate + H(+) [RHEA:10580]

Not placed at a step:
Other members. Genes: RC0038 (Q92JM9), RC0037 (Q92JN0), folA (RC0034, Q92JN3)
